Styrene degradation in Anaerococcus nagyae
Subsystem of 1755241.3 (emmamglass/ProbioticsAndWomensHealth), a genome-scale metabolic model of Anaerococcus nagyae. It holds 3 reactions and 4 genes.
The model file names no subsystems; reactions are grouped by the subsystem or pathway that their identifiers have in BiGG, VMH, KEGG or MetaCyc, so a group may be only a fragment of its pathway.
The model names genes by KEGG entries, such as lagg:B0E33_10030. These are probably homologs, not this organism's own genes.

1. Acrylamidase (rxn38278_c), EC 3.5.1.4
   Acrylamide + H2O -> NH3 + Acrylate  (cytosol)
   Genes: lagg:B0E33_10030

2. rxn03799 (rxn03799_c), EC 2.8.3.12
   Acetyl-CoA + Acrylate <-> Acetate + Acrylyl-CoA  (cytosol)
   Genes: faa:HMPREF0389_01470 or phar:NCTC13077_00174

3. rxn03798 (rxn03798_c), EC 2.8.3.1
   Acetate + Lactoyl-CoA <-> Acetyl-CoA + L-Lactate  (cytosol)
   Genes: cdrk:B9W14_06535